Carbohydrate metabolism > nucleotide sugar biosynthesis > UDP-D-glucuronic acid biosynthesis > myo-inositol oxidation pathway (MIOP) > multifunctional UDP-monosaccharide pyrophosphorylase
Eucalyptus grandis, MapMan bin assignment (PLAZA 5.0)

Identifier: 3.13.3.2.3
Parent bin: Carbohydrate metabolism > nucleotide sugar biosynthesis > UDP-D-glucuronic acid biosynthesis > myo-inositol oxidation pathway (MIOP)

Genes assigned to this bin (1):
- LOC104450548 (UDP-sugar pyrophosphorylase)
